Phenylalanine metabolism in Gelidibacter algens ACAM 536
Subsystem of EMBL GEMs Gelidibacter algens ACAM 536, a genome-scale metabolic model of Gelidibacter algens ACAM 536. It holds 3 reactions and 6 genes.
The model file names no subsystems; reactions are grouped by the subsystem or pathway that their identifiers have in BiGG, VMH, KEGG or MetaCyc, so a group may be only a fragment of its pathway.

reaction | equation | compartment | EC | gene rule | PMID
PHACOAOR: Phenylacetyl-CoA oxygenase/reductase | H2 + O2 + Phenylacetyl-CoA -> 1,2-Dihydroxy-1,2-dihydrophenylacetyl-CoA | cytosol | - | WP_066434754.1 and WP_066434757.1 and WP_066434761.1 and WP_066434764.1 and WP_066434767.1 | -
PHYCBOXL: L-Phenylalanine carboxy-lyase | H+ + L-Phenylalanine -> CO2 + Phenethylamine | cytosol | 4.1.1.53 | WP_066433369.1 | -
PEAMNO: Phenethylamine oxidase | H2O + O2 + Phenethylamine -> Hydrogen peroxide + Ammonium + Phenylacetaldehyde | cytosol | 1.4.3.6 | - | -

Genes: WP_066434754.1, WP_066434757.1, WP_066434761.1, WP_066434764.1, WP_066434767.1, WP_066433369.1